Molybdopterin biosynthesis in Gaiella occulta

Class: Cofactor biosynthesis. Proteins placed by automatic annotation (unreviewed entries).

Member: molybdopterin molybdotransferase (EC 2.10.1.1). Genes: Gocc_2198 (A0A7M2YVD5)
  adenylyl-molybdopterin + molybdate = Mo-molybdopterin + AMP + H(+) [RHEA:35047]
Member: GTP 3',8-cyclase (EC 4.1.99.22). Genes: moaA (Gocc_2513, A0A7M2YWJ5)
  GTP + AH2 + S-adenosyl-L-methionine = (8S)-3',8-cyclo-7,8-dihydroguanosine 5'-triphosphate + 5'-deoxyadenosine + L-methionine + A + H(+) [RHEA:49576]
Member: cyclic pyranopterin monophosphate synthase (EC 4.6.1.17). Genes: Gocc_2205 (A0A7M2YXB0)
  (8S)-3',8-cyclo-7,8-dihydroguanosine 5'-triphosphate = cyclic pyranopterin phosphate + diphosphate [RHEA:49580]
Other members. Genes: Gocc_2206 (A0A7M2YWZ8)
